Organism: [Enterobacter] lignolyticus SCF1. Proteins placed by automatic annotation (unreviewed entries).

Sub-pathway: 4-aminobutanal from putrescine (transaminase route)
Step 1 of 1: diamine transaminase (EC 2.6.1.29); putrescine--2-oxoglutarate transaminase (EC 2.6.1.82). Genes: patA (Entcl_0636, E3G2H4)
  an alkane-alpha,omega-diamine + 2-oxoglutarate = an omega-aminoaldehyde + L-glutamate [RHEA:18217]
  putrescine + 2-oxoglutarate = 1-pyrroline + L-glutamate + H2O [RHEA:12268]
  cadaverine + 2-oxoglutarate = 5-aminopentanal + L-glutamate [RHEA:61624]

Sub-pathway: 4-aminobutanoate from 4-aminobutanal
Step 1 of 1: aminobutyraldehyde dehydrogenase (EC 1.2.1.19). Genes: patD (Entcl_2384, E3G847)
  4-aminobutanal + NAD(+) + H2O = 4-aminobutanoate + NADH + 2 H(+) [RHEA:19105]
  5-aminopentanal + NAD(+) + H2O = 5-aminopentanoate + NADH + 2 H(+) [RHEA:61632]

Pathway: putrescine degradation (amine and polyamine degradation) in [Enterobacter] lignolyticus SCF1.
